A KEGG organism pathway
Organism: Streptomyces vinaceusdrappus (Prokaryotes > Bacteria > Actinomycetota > Streptomyces)
The steps and any description are KEGG's general ones. This genome's genes are matched to them by orthology.
Only part of this genome's gene assignments is listed here.

[Genes]
- desA (N6Q81_13035): lysine decarboxylase [K28682; EC 4.1.1.18]

This pathway is Biosynthesis of various siderophores - Streptomyces vinaceusdrappus.
KEGG pathway svq00975
Class: Metabolism > Biosynthesis of other secondary metabolites
